ecModel_batch_improved (Yeast-Species-GEMs, ec_Zygosaccharomyces_rouxii_GEM): Meiosis - yeast
Organism: Zygosaccharomyces rouxii
5 reactions and 6 genes.

reaction | equation | compartment | EC | gene rule | PMID
r_0147: adenylate cyclase | ATP -> 3',5'-cyclic AMP + diphosphate | cytoplasm | 4.6.1.1 | C5DRQ5_ZYGRC | -
r_1134: D-fructose transport | D-fructose [extracellular] + H+ [extracellular] -> D-fructose [cytoplasm] + H+ [cytoplasm] | several | - | ZYRO0G00286g [C5E1P6_ZYGRC] or ZYRO0A06688g [C5DPW5_ZYGRC] or ZYRO0D13310g [C5DWB0_ZYGRC] | -
r_1135: D-galactose transport | D-galactose [extracellular] + H+ [extracellular] -> D-galactose [cytoplasm] + H+ [cytoplasm] | several | - | ZYRO0G00286g [C5E1P6_ZYGRC] or ZYRO0A06688g [C5DPW5_ZYGRC] or ZYRO0E01210g [C5E3Y3_ZYGRC] or ZYRO0D13310g [C5DWB0_ZYGRC] | -
r_1139: D-mannose transport | D-mannose [extracellular] + H+ [extracellular] -> D-mannose [cytoplasm] + H+ [cytoplasm] | several | - | ZYRO0G00286g [C5E1P6_ZYGRC] or ZYRO0A06688g [C5DPW5_ZYGRC] or ZYRO0D13310g [C5DWB0_ZYGRC] | -
r_1166: glucose transport | D-glucose [extracellular] -> D-glucose [cytoplasm] | several | - | ZYRO0G00286g [C5E1P6_ZYGRC] or C5DW15_ZYGRC or ZYRO0A06688g [C5DPW5_ZYGRC] or ZYRO0E01210g [C5E3Y3_ZYGRC] or ZYRO0D13310g [C5DWB0_ZYGRC] | -

Genes: C5DRQ5_ZYGRC, ZYRO0G00286g, ZYRO0A06688g, ZYRO0D13310g, ZYRO0E01210g, C5DW15_ZYGRC